One subsystem of EMBL GEMs Oceanibaculum pacificum MCCC 1A02656, a genome-scale metabolic model of Oceanibaculum pacificum MCCC 1A02656: 3 reactions and 2 genes.
The model file names no subsystems; reactions are grouped by the subsystem or pathway that their identifiers have in BiGG, VMH, KEGG or MetaCyc, so a group may be only a fragment of its pathway.

- ATP + 2-Inosose -> ADP + Dihydroxyacetone phosphate + 2 H+ + Malonate semialdehyde in the cytosol. Inositol catabolic reactions  lumped, no gene assigned.
- 2 H2O + Dextrin -> 2 D-Glucose in the cytosol. Maltodextrin glucosidase  dextrin, encoded by WP_067551593.1.
- H+ + L-tartrate -> CO2 + (R)-Glycerate in the cytosol. Tartrate decarboxylase (EC 4.1.1.73), encoded by WP_067558175.1.

Subsystem: Carbohydrates and related molecules